A KEGG organism pathway
Organism: Saccharomonospora viridis (Prokaryotes > Bacteria > Actinomycetota > Saccharomonospora)
Genes are placed on KEGG's reference pathway by orthology. The organism may not use every step.

Genes
Svir_24330: RNA polymerase, sigma 70 subunit, RpoD [K03086]
Svir_14460: RNA polymerase sigma factor, sigma-70 family [K03086]
Svir_09870: RNA polymerase, sigma 28 subunit, SigD/FliA/WhiG [K02405]

Name of this pathway: Flagellar assembly - Saccharomonospora viridis
KEGG pathway svi02040
Class: Cellular Processes > Cell motility
